L-threonine biosynthesis in Halobacillus mangrovi

Class: Amino-acid biosynthesis. Proteins placed by automatic annotation (unreviewed entries).

Sub-pathway: L-threonine from L-aspartate
Step 1 of 5: aspartate kinase (EC 2.7.2.4). Genes: HM131_07095 (A0A1W5ZTI3), HM131_09795 (A0A1W5ZUW1), HM131_11645 (A0A1W5ZVY6)
  L-aspartate + ATP = 4-phospho-L-aspartate + ADP [RHEA:23776]
Step 2 of 5: aspartate-semialdehyde dehydrogenase (EC 1.2.1.11). Genes: asd (HM131_11650, A0A1W5ZVU7)
  L-aspartate 4-semialdehyde + phosphate + NADP(+) = 4-phospho-L-aspartate + NADPH + H(+) [RHEA:24284]
Step 3 of 5: homoserine dehydrogenase (EC 1.1.1.3). Genes: HM131_02850 (A0A1W5ZRE1), HM131_04685 (A0A1W5ZSA1)
  L-homoserine + NADP(+) = L-aspartate 4-semialdehyde + NADPH + H(+) [RHEA:15761]
Step 4 of 5: homoserine kinase (EC 2.7.1.39). Genes: thrB (HM131_04675, A0A1W5ZSA6)
  L-homoserine + ATP = O-phospho-L-homoserine + ADP + H(+) [RHEA:13985]
Step 5 of 5: threonine synthase (EC 4.2.3.1). Genes: HM131_04680 (A0A1W5ZSB8)
  O-phospho-L-homoserine + H2O = L-threonine + phosphate [RHEA:10840]
